# Lipid metabolism > sphingolipid biosynthesis > sphingosine transfer protein

Organism: Populus trichocarpa
Source: MapMan bin assignment (PLAZA 5.0)

Genes assigned to this bin (3):
- LOC7468980 (accelerated cell death 11)
- LOC7483948 (ACD11 homolog protein)
- LOC7496138 (accelerated cell death 11)

Identifier: 5.4.7
Parent bin: Lipid metabolism > sphingolipid biosynthesis
